EMBL GEMs Nakamurella multipartita DSM 44233: Pyrimidine metabolism
Organism: Nakamurella multipartita DSM 44233
3 reactions and 2 genes.
The model file names no subsystems; reactions are grouped by the subsystem or pathway that their identifiers have in BiGG, VMH, KEGG or MetaCyc, so a group may be only a fragment of its pathway.

reaction | equation | compartment | EC | gene rule | PMID
DCTPD2: DCTP deaminase | CTP + H+ + H2O → Ammonium + UTP | cytosol | 3.5.4.13 | WP_015750338.1 | -
ITCY: ITP:cytidine 5'-phosphotransferase | Cytidine + ITP → CMP + H+ + IDP | cytosol | 2.7.1.48 | WP_015749911.1 | -
URIK3: Uridine kinase (ITP:Uridine) | ITP + Uridine → H+ + IDP + UMP | cytosol | 2.7.1.48 | WP_015749911.1 | -